Organism: Homo sapiens
Modification: phosphorylation
Evidence: text mining, prediction, high-throughput screens or automatic expansion of pathway diagrams; not curated as such by hand; the effect may be indirect

Proteins and sites reported downstream:
- PRKCD: Thr507 [REACH; PMID 15522211]

Upstream protein: SPN
Protein name: Leukosialin